Biosynthesis of siderophore group nonribosomal peptides - Chromobacterium sp. ATCC 53434
KEGG pathway chro01053
Organism: Chromobacterium sp. ATCC 53434 (Prokaryotes > Bacteria > Betaproteobacteria > Chromobacterium)
Derived from the reference map by orthology, which does not show that the pathway is active here.
Class: Metabolism > Metabolism of terpenoids and polyketides

Reactions
* Chorismate <=> Isochorismate (R01717, EC 5.4.4.2). Catalysed by isochorismate synthase: CXB49_15085.
* Isochorismate => (2S,3S)-2,3-Dihydro-2,3-dihydroxybenzoate. Isochorismate + H2O <=> (2S,3S)-2,3-Dihydro-2,3-dihydroxybenzoate + Pyruvate (R03037, EC 3.3.2.1). Catalysed by bifunctional isochorismate lyase / aryl carrier protein: CXB49_15095.
* (2S,3S)-2,3-Dihydro-2,3-dihydroxybenzoate => 2,3-Dihydroxybenzoate. (2S,3S)-2,3-Dihydro-2,3-dihydroxybenzoate + NAD+ <=> 2,3-Dihydroxybenzoate + NADH + H+ (R01505, EC 1.3.1.28). Catalysed by 2,3-dihydro-2,3-dihydroxybenzoate dehydrogenase: CXB49_15100.
* 2,3-Dihydroxybenzoate => Enterochelin. 6 ATP + 3 2,3-Dihydroxybenzoate + 3 L-Serine <=> Enterochelin + 6 AMP + 6 Diphosphate (R07644, EC 6.3.2.14). Catalysed by bifunctional isochorismate lyase / aryl carrier protein: CXB49_15095; enterobactin synthetase component D / holo-[acyl-carrier protein] synthase: CXB49_11015; 2,3-dihydroxybenzoate---[aryl-carrier protein] ligase: entE (CXB49_15090).
* Isochorismate => Salicylate. Isochorismate <=> Salicylate + Pyruvate (R06602, EC 4.2.99.21). Catalysed by isochorismate pyruvate lyase: CXB49_02830.

Other genes on the map
* /: holo-[acyl-carrier protein] synthase [EC:6.3.2.14 2.7.8.7]
* CXB49_08490: non-ribosomal peptide synthetase [K12240; EC 6.2.1.69]
* CXB49_08485: thiazolinyl imide reductase [K12241]
* CXB49_08500: salicylate synthase [K04783; EC 6.3.2.-]
